Organism: Solanum lycopersicum
Source: MapMan bin assignment (MapMan store resource 539)

Genes assigned to this bin (1):
- LOC101268414 (uncharacterized LOC101268414)

MapMan bin: RNA processing > RNA homeostasis > Exosome complex > EXO9 core complex > component RRP42
Identifier: 16.4.2.1.3
Parent bin: RNA processing > RNA homeostasis > Exosome complex > EXO9 core complex
